Glycine biosynthesis in Mycolicibacterium sphagni

Class: Amino-acid biosynthesis. Proteins placed by automatic annotation (unreviewed entries).

Sub-pathway: glycine from L-serine
Step 1 of 1: glycine hydroxymethyltransferase (EC 2.1.2.1). Genes: glyA (CG716_09310, A0A255DM50)
  (6R)-5,10-methylene-5,6,7,8-tetrahydrofolate + glycine + H2O = (6S)-5,6,7,8-tetrahydrofolate + L-serine [RHEA:15481]
